Type II secretion/Type IV pili in Lachnoanaerobaculum umeaense DSM 23576

Genome GCF_003589745.1 (Clostridia); 2 of 27 orthologous groups present.

- GspO, Type II secretion system/type IV prepilin peptidase GspO/PulO/PilD (COG1989): D4A81_RS08785 (WP_111524631.1, 207 aa)
- PilF, Type IV pilus assembly pilotin PilF, contains TPR repeats (COG3063): D4A81_RS03955 (WP_111525905.1, 509 aa)
Not found in this genome: EpsS (COG6003), FimT (COG4970), GspC (COG3031), GspD (COG1450), GspE (COG2804), GspF (COG1459), GspL (COG4972), GspM (COG3166), GspN (COG6001), GspO (COG2165), GspS (COG6002), ComE (COG4796), PulJ (COG4795), PilO (COG3167), FimV (COG3170), PilA (COG4969), PilE (COG4968), PilJ (COG6004), PilT (COG2805), PilV (COG4967), PilW (COG4966), PilX (COG4726), PilY1 (COG3419), PilX2 (COG6006), PilY2 (COG6005)
